L-methionine biosynthesis via de novo pathway in Hathewaya proteolytica DSM 3090

Class: Amino-acid biosynthesis. Proteins placed by automatic annotation (unreviewed entries).

Sub-pathway: L-homoserine from L-aspartate
Step 1 of 3: aspartate kinase (EC 2.7.2.4). Genes: SAMN02745248_00046 (A0A1M6J4S4), SAMN02745248_02060 (A0A1M6QMM7)
  L-aspartate + ATP = 4-phospho-L-aspartate + ADP [RHEA:23776]
Step 2 of 3: aspartate-semialdehyde dehydrogenase (EC 1.2.1.11). Genes: asd (SAMN02745248_02081, A0A1M6QQS7)
  L-aspartate 4-semialdehyde + phosphate + NADP(+) = 4-phospho-L-aspartate + NADPH + H(+) [RHEA:24284]
